L-tryptophan biosynthesis in Corynebacterium kalinowskii

Class: Amino-acid biosynthesis. Proteins placed by automatic annotation (unreviewed entries).

Sub-pathway: L-tryptophan from chorismate
Step 2 of 5: anthranilate phosphoribosyltransferase (EC 2.4.2.18). Genes: trpGD (CKALI_12150, A0A6B8W888)
  N-(5-phospho-beta-D-ribosyl)anthranilate + diphosphate = 5-phospho-alpha-D-ribose 1-diphosphate + anthranilate [RHEA:11768]
Step 4 of 5: indole-3-glycerol-phosphate synthase (EC 4.1.1.48). Genes: trpC1 (CKALI_07340, A0A6B8VYD3)
  1-(2-carboxyphenylamino)-1-deoxy-D-ribulose 5-phosphate + H(+) = (1S,2R)-1-C-(indol-3-yl)glycerol 3-phosphate + CO2 + H2O [RHEA:23476]
Step 4 of 5: indole-3-glycerol-phosphate synthase (EC 4.1.1.48); phosphoribosylanthranilate isomerase (EC 5.3.1.24). Genes: trpC2 (CKALI_12155, A0A6B8VJN5)
  1-(2-carboxyphenylamino)-1-deoxy-D-ribulose 5-phosphate + H(+) = (1S,2R)-1-C-(indol-3-yl)glycerol 3-phosphate + CO2 + H2O [RHEA:23476]
  N-(5-phospho-beta-D-ribosyl)anthranilate = 1-(2-carboxyphenylamino)-1-deoxy-D-ribulose 5-phosphate [RHEA:21540]
Step 5 of 5: tryptophan synthase (EC 4.2.1.20). Genes: trpA (CKALI_12165, A0A6B8VTH9), trpB1 (CKALI_12135, A0A6B8VWF5), trpB2 (CKALI_12160, A0A6B8W0X2)
  (1S,2R)-1-C-(indol-3-yl)glycerol 3-phosphate + L-serine = D-glyceraldehyde 3-phosphate + L-tryptophan + H2O [RHEA:10532]
